Cellular respiration > oxidative phosphorylation > NADH dehydrogenase complex > electron output (module Q) > NQO9/TYKY component
Chondrus crispus, MapMan bin assignment (Mercator4 X4, Ensembl Plants 39)

Identifier: 2.4.1.2.4
Parent bin: Cellular respiration > oxidative phosphorylation > NADH dehydrogenase complex > electron output (module Q)

Genes assigned to this bin (1):
- CHC_T00003883001 (hypothetical protein)
